Organism: Erigeron canadensis
Source: MapMan bin assignment (PLAZA 5.0)

Endoribonuclease (9):
ECA234G1084, ECA236G3416, ECA240G4256, ECA246G0234, ECA246G2429, ECA247G0537, ECA248G0043, ECA248G0520, ECA248G2463

Regulatory factor (11):
ECA232G3343, ECA233G1342, ECA236G0337, ECA238G1360, ECA238G3581, ECA238G3946, ECA240G4594, ECA246G0162, ECA247G1873, ECA248G1491, ECA248G2539

Regulatory factor (4):
ECA234G1706, ECA236G1152, ECA247G0180, ECA247G3702

Regulatory factor (5):
ECA236G1057, ECA236G1875, ECA247G1201, ECA248G2811, ECA248G3614

Ribonuclease (5):
ECA232G1330, ECA238G3040, ECA232G3618, ECA247G0751, ECA247G3998

MapMan bin: RNA processing > mRNA sequestration
Identifier: 16.8
Parent bin: RNA processing
Child terms with annotated genes: RNA processing > mRNA sequestration > mRNA endoribonuclease (G3BP) (9); RNA processing > mRNA sequestration > mRNA-binding regulatory factor (TZF) (11); RNA processing > mRNA sequestration > mRNA-binding regulatory factor (UBP1) (4); RNA processing > mRNA sequestration > mRNA-binding regulatory factor (RBP45/47) (5); RNA processing > mRNA sequestration > ribonuclease (TSN) (5)
